Organism: Zostera marina
Source: MapMan bin assignment (PLAZA 5.0)

Genes assigned to this bin (1):
- Zosma05g30190

MapMan bin: Protein homeostasis > ubiquitin-proteasome system > ubiquitin-fold protein conjugation > Cullin-based ubiquitylation complexes > CUL4-DDB1 E3 ubiquitin ligase complexes > scaffold component CUL4
Identifier: 19.2.2.8.3.1
Parent bin: Protein homeostasis > ubiquitin-proteasome system > ubiquitin-fold protein conjugation > Cullin-based ubiquitylation complexes > CUL4-DDB1 E3 ubiquitin ligase complexes
